Lysine biosynthesis in Caloramator E03

Genome GCF_006016075.1 (Clostridia); 9 of 12 orthologous groups present.

- MetL1, Aspartate kinase (COG0527; EC 2.7.2.4): FDN13_RS00470 (WP_138978373.1, 393 aa), FDN13_RS03890 (WP_138979001.1, 401 aa), FDN13_RS12970 (WP_138980777.1, 396 aa)
  L-aspartate + ATP = 4-phospho-L-aspartate + ADP
- Asd, Aspartate-semialdehyde dehydrogenase (COG0136; EC 1.2.1.11): FDN13_RS04080 (WP_138979031.1, 327 aa)
  L-aspartate 4-semialdehyde + phosphate + NADP(+) = 4-phospho-L-aspartate + NADPH + H(+)
- DapA, 4-hydroxy-tetrahydrodipicolinate synthase (COG0329; EC 4.3.3.7): FDN13_RS04085 (WP_138979032.1, 293 aa), FDN13_RS12755 (WP_138980742.1, 300 aa)
  L-aspartate 4-semialdehyde + pyruvate = (2S,4S)-4-hydroxy-2,3,4,5-tetrahydrodipicolinate + H2O + H(+)
- DapB, 4-hydroxy-tetrahydrodipicolinate reductase (COG0289; EC 1.17.1.8): FDN13_RS04090 (WP_138979033.1, 253 aa)
  (1) (S)-2,3,4,5-tetrahydrodipicolinate + NAD(+) + H2O = (2S,4S)-4-hydroxy-2,3,4,5-tetrahydrodipicolinate + NADH + H(+). (2) (S)-2,3,4,5-tetrahydrodipicolinate + NADP(+) + H2O = (2S,4S)-4-hydroxy-2,3,4,5-tetrahydrodipicolinate + NADPH + H(+)
- DapD, Tetrahydrodipicolinate N-succinyltransferase (COG2171; EC 2.3.1.117): FDN13_RS04100 (WP_138979035.1, 240 aa)
  (S)-2,3,4,5-tetrahydrodipicolinate + succinyl-CoA + H2O = (S)-2-succinylamino-6-oxoheptanedioate + CoA
- AbgB, N-acetyldiaminopimelate deacetylase (COG1473; EC 3.5.1.47): FDN13_RS00685 (WP_138978409.1, 387 aa), FDN13_RS06980 (WP_138979553.1, 378 aa)
  N-acetyl-(2S,6S)-2,6-diaminopimelate + H2O = (2S,6S)-2,6-diaminopimelate + acetate
- DapF, Diaminopimelate epimerase (COG0253; EC 5.1.1.7): FDN13_RS00020 (WP_138978291.1, 276 aa)
  (2S,6S)-2,6-diaminopimelate = meso-2,6-diaminopimelate
- LysA, Diaminopimelate decarboxylase (COG0019; EC 4.1.1.20): FDN13_RS13000 (WP_138980783.1, 429 aa)
  meso-2,6-diaminopimelate + H(+) = L-lysine + CO2
- ARO8, 2-aminoadipate aminotransferase (COG1167; EC 2.6.1.39): FDN13_RS00625 (WP_138978403.1, 393 aa), FDN13_RS11295 (WP_138980482.1, 469 aa), FDN13_RS12690 (WP_138980732.1, 449 aa), FDN13_RS13210 (WP_138980821.1, 482 aa)
  L-2-aminoadipate + 2-oxoglutarate = 2-oxoadipate + L-glutamate
Not found in this genome: LysX (COG0189), Lys2b (COG3320), Saccharopine reductase (COG1748)
